Organism: Chitinivorax tropicus. Proteins placed by automatic annotation (unreviewed entries).

Member: thymidylate synthase (EC 2.1.1.45). Genes: thyA (HNQ59_003138, A0A840MN36)
  dUMP + (6R)-5,10-methylene-5,6,7,8-tetrahydrofolate = 7,8-dihydrofolate + dTMP [RHEA:12104]

Pathway: dTTP biosynthesis (pyrimidine metabolism) in Chitinivorax tropicus.
